Organism: Actinomadura kijaniata. Proteins placed by automatic annotation (unreviewed entries).

Sub-pathway: L-glutamate from L-proline
Step 1 of 2: proline dehydrogenase (EC 1.5.5.2). Genes: HNR61_005735 (A0A7W3LTK8), HNR61_005919 (A0A7W3QP34)
  L-proline + a quinone = (S)-1-pyrroline-5-carboxylate + a quinol + H(+) [RHEA:23784]
Step 2 of 2: L-glutamate gamma-semialdehyde dehydrogenase (EC 1.2.1.88). Genes: HNR61_003235 (A0A7W3LNY8)
  L-glutamate 5-semialdehyde + NAD(+) + H2O = L-glutamate + NADH + 2 H(+) [RHEA:30235]

Pathway: L-proline degradation into L-glutamate (amino-acid degradation) in Actinomadura kijaniata.
